Organism: Garciella nitratireducens DSM 15102. Proteins placed by automatic annotation (unreviewed entries).

Sub-pathway: 2-hydroxy-3-oxobutyl phosphate from D-ribulose 5-phosphate
Step 1 of 1: 3,4-dihydroxy-2-butanone-4-phosphate synthase (EC 4.1.99.12); GTP cyclohydrolase II (EC 3.5.4.25). Genes: ribBA (SAMN02745973_00962, A0A1T4LHK4)
  D-ribulose 5-phosphate = (2S)-2-hydroxy-3-oxobutyl phosphate + formate + H(+) [RHEA:18457]
  GTP + 4 H2O = 2,5-diamino-6-hydroxy-4-(5-phosphoribosylamino)-pyrimidine + formate + 2 phosphate + 3 H(+) [RHEA:23704]

Sub-pathway: 5-amino-6-(D-ribitylamino)uracil from GTP
Step 2 of 4: diaminohydroxyphosphoribosylaminopyrimidine deaminase (EC 3.5.4.26); 5-amino-6-(5-phosphoribosylamino)uracil reductase (EC 1.1.1.193). Genes: SAMN02745973_00964 (A0A1T4LHF3)
  2,5-diamino-6-hydroxy-4-(5-phosphoribosylamino)-pyrimidine + H2O + H(+) = 5-amino-6-(5-phospho-D-ribosylamino)uracil + NH4(+) [RHEA:21868]
  5-amino-6-(5-phospho-D-ribitylamino)uracil + NADP(+) = 5-amino-6-(5-phospho-D-ribosylamino)uracil + NADPH + H(+) [RHEA:17845]

Sub-pathway: riboflavin from 2-hydroxy-3-oxobutyl phosphate and 5-amino-6-(D-ribitylamino)uracil
Step 1 of 2: 6,7-dimethyl-8-ribityllumazine synthase (EC 2.5.1.78). Genes: ribH (SAMN02745973_00961, A0A1T4LHJ9)
  (2S)-2-hydroxy-3-oxobutyl phosphate + 5-amino-6-(D-ribitylamino)uracil = 6,7-dimethyl-8-(1-D-ribityl)lumazine + phosphate + 2 H2O + H(+) [RHEA:26152]

Pathway: riboflavin biosynthesis (cofactor biosynthesis) in Garciella nitratireducens DSM 15102.
